MapMan bin: Cell division > mitochondrion/peroxisome binary fission > regulatory GTPase (MIRO)
Species: Beta vulgaris subsp. vulgaris
Database: MapMan bin assignment (MapMan store resource 534)
Identifier: 13.6.4
Parent bin: Cell division > mitochondrion/peroxisome binary fission

Genes assigned to this bin (1):
- bv4_081560_rjnz
